AGORA2 Bacillus subtilis B 1: Cell wall biosynthesis
Organism: Bacillus subtilis B 1
71 reactions and 33 genes.

- N-Acetyl-beta-D-mannosaminyl-1,4-N-acetyl-D- glucosaminyldiphosphoundecaprenol + 45 CDPglycerol <-> 45 CMP + 45 H+ + Prenol-45n teichoic acid in the cytosol. CDP-glycerol polyglycerophosphate glycerophosphotransferase, encoded by Bacillus_subtilis_B_1__.RAST.CDS.647 and Bacillus_subtilis_B_1__.RAST.CDS.651.
- 45 D-alanine + 45 ATP + Prenol-45n teichoic acid -> 45 AMP + 45 H2O + 45 Diphosphate + Prenol-45n teichoic acid-alanine substituted in the cytosol. D-alanine-polyphosphoribitol ligase, encoded by Bacillus_subtilis_B_1__.RAST.CDS.350 and Bacillus_subtilis_B_1__.RAST.CDS.349 and Bacillus_subtilis_B_1__.RAST.CDS.352 and Bacillus_subtilis_B_1__.RAST.CDS.351.
- Peptidoglycan polymer (n-1 subunits) + Prenol-45n teichoic acid-alanine substituted <-> glycerol teichoic acid (n=45), linked, D-ala substituted + Undecaprenyl phosphate in the cytosol. Teichoic acid D-alanine substituted export, encoded by Bacillus_subtilis_B_1__.RAST.CDS.652 and Bacillus_subtilis_B_1__.RAST.CDS.653.
- UDP-N-acetyl-alpha-D-glucosamine(2-) + Undecaprenyl phosphate -> UMP + Undecaprenyl diphospho N-acetyl-glucosamine in the cytosol. UDP-N-acetylglucosamine:undecaprenylphosphate N-acetylglucosamine -1-phosphate transferase (EC 2.7.8.33), encoded by Bacillus_subtilis_B_1__.RAST.CDS.668.
- H2O + 30 UDP-N-acetyl-D-galactosamine(2-) + 30 UDPglucose <-> minor teichoic acid (acetylgalactosamine glucose phosphate, n=30) + 30 UDP + 30 UMP in the cytosol. Minor teichoic acid synthesis (n=30), no gene assigned.
- 45 UDP-N-acetyl-D-galactosamine(2-) + 45 UDP-D-glucuronate <-> 45 H+ + teichuronic acid (GlcA + GalNac, 45 repeating unit) + 45 UDP + 45 UMP in the cytosol. teichuronic acid n=45 unlinked GalNAc-GlcA repeated, encoded by Bacillus_subtilis_B_1__.RAST.CDS.665 and Bacillus_subtilis_B_1__.RAST.CDS.664 and Bacillus_subtilis_B_1__.RAST.CDS.666 and Bacillus_subtilis_B_1__.RAST.CDS.667 and unknown gene and Bacillus_subtilis_B_1__.RAST.CDS.661.
- UDP-N-acetylmuramoyl-L-alanyl-gamma-D-glutamyl-L-lysyl-D-alanyl-D-alanine + Undecaprenyl phosphate -> Undecaprenyl-diphospho-N-acetylmuramoyl-L-alanyl-gamma-D-glutamyl-L-lysyl-D-alanyl-D-alanine + UMP in the cytosol. phospho-N-acetylmuramoyl-pentapeptide-transferase (gamma-glutamate) (EC 2.7.8.13), encoded by Bacillus_subtilis_B_1__.RAST.CDS.2197.
- Undecaprenyl-diphospho-N-acetylmuramoyl-L-alanyl-gamma-D-glutamyl-L-lysyl-D-alanyl-D-alanine + UDP-N-acetyl-alpha-D-glucosamine(2-) -> H+ + Undecaprenyl-diphospho-N-acetylmuramoyl-(N-acetylglucosamine)-L-alanyl-gamma-D-glutamyl-L-lysyl-D-alanyl-D-alanine + UDP in the cytosol. UDP-N-acetylglucosamine-N-acetylmuramyl-(pentapeptide)pyrophosphoryl-undecaprenol N-acetylglucosamine transferase (EC 2.4.1.227), encoded by Bacillus_subtilis_B_1__.RAST.CDS.2200.
- ATP + Ammonium + Undecaprenyl-diphospho-N-acetylmuramoyl-(N-acetylglucosamine)-L-alanyl-gamma-D-glutamyl-L-lysyl-D-alanyl-D-alanine -> ADP + H+ + phosphate + Undecaprenyl-diphospho-N-acetylmuramoyl-(N-acetylglucosamine)-L-alanyl-D-isoglutaminyl-L-lysyl-D-alanyl-D-alanine in the cytosol. glutamine synthetase (uaaGgla) (EC 6.3.1.2), encoded by Bacillus_subtilis_B_1__.RAST.CDS.2428.
- Undecaprenyl phosphate + UDP-N-acetylmuramoyl-L-alanyl-D-glutamyl-meso-2,6-diaminopimeloyl-D-alanyl-D-alanine -> Undecaprenyl-diphospho-N-acetylmuramoyl-L-alanyl-D-glutamyl-meso-2,6-diaminopimeloyl-D-alanyl-D-alanine + UMP in the cytosol. phospho-N-acetylmuramoyl-pentapeptide-transferase (meso-2,6-diaminopimelate) (EC 2.7.8.13), encoded by Bacillus_subtilis_B_1__.RAST.CDS.2197.
- UDP-N-acetyl-alpha-D-glucosamine(2-) + Undecaprenyl-diphospho-N-acetylmuramoyl-L-alanyl-D-glutamyl-meso-2,6-diaminopimeloyl-D-alanyl-D-alanine -> H+ + Undecaprenyl-diphospho-N-acetylmuramoyl-(N-acetylglucosamine)-L-ala-D-glu-meso-2,6-diaminopimeloyl-D-ala-D-ala + UDP in the cytosol. UDP-N-acetylglucosamine-N-acetylmuramyl-(pentapeptide)pyrophosphoryl-undecaprenol N-acetylglucosamine transferase (EC 2.4.1.227), encoded by Bacillus_subtilis_B_1__.RAST.CDS.2200.
- ATP + Ammonium + Undecaprenyl-diphospho-N-acetylmuramoyl-(N-acetylglucosamine)-L-ala-D-glu-meso-2,6-diaminopimeloyl-D-ala-D-ala -> ADP + H+ + phosphate + Undecaprenyl-diphospho-N-acetylmuramoyl-(N-acetylglucosamine)-L-alanyl-D-glutaminyl-meso-2,6-diaminopimeloyl-D-alanyl-D-alanine in the cytosol. glutamine synthetase (uaagmda) (EC 6.3.1.2), encoded by Bacillus_subtilis_B_1__.RAST.CDS.2428.
- Peptidoglycan polymer (n-1 subunits) + H+ + Undecaprenyl-diphospho-N-acetylmuramoyl-(N-acetylglucosamine)-L-ala-D-glu-meso-2,6-diaminopimeloyl-D-ala-D-ala -> Peptidoglycan polymer (n subunits) + CO2 + Undecaprenyl diphosphate in the cytosol. Peptidoglycan subunit synthesis, encoded by Bacillus_subtilis_B_1__.RAST.CDS.3004 or Bacillus_subtilis_B_1__.RAST.CDS.1088 or Bacillus_subtilis_B_1__.RAST.CDS.461 or Bacillus_subtilis_B_1__.RAST.CDS.1678.
- H2O + Undecaprenyl diphosphate -> H+ + phosphate + Undecaprenyl phosphate in the cytosol. undecaprenyl-diphosphatase (EC 3.6.1.27), encoded by Bacillus_subtilis_B_1__.RAST.CDS.1125.
- Peptidoglycan polymer (n-1 subunits) + Prenol-45n teichoic acid-glucose substituted <-> glycerol teichoic acid (n=45), linked, glucose substituted + Undecaprenyl phosphate in the cytosol. Teichoic acid glucose substituted export, encoded by Bacillus_subtilis_B_1__.RAST.CDS.653 and Bacillus_subtilis_B_1__.RAST.CDS.652.
- Peptidoglycan polymer (n-1 subunits) + Prenol-45n teichoic acid <-> glycerol teichoic acid (n=45), linked, unsubstituted + Undecaprenyl phosphate in the cytosol. Teichoic acid unsubstituted export, encoded by Bacillus_subtilis_B_1__.RAST.CDS.653 and Bacillus_subtilis_B_1__.RAST.CDS.652.
- Prenol-45n teichoic acid + 45 UDPglucose <-> 45 H+ + Prenol-45n teichoic acid-glucose substituted + 45 UDP in the cytosol. Polyglycerol-phosphate alpha-glucosyltransferase, no gene assigned.
- Acetyl-CoA + D-Glucosamine 1-phosphate -> N-Acetyl-D-glucosamine 1-phosphate + CoA + H+ in the cytosol. glucosamine-1-phosphate N-acetyltransferase (EC 2.3.1.157), encoded by Bacillus_subtilis_B_1__.RAST.CDS.34 and Bacillus_subtilis_B_1__.RAST.CDS.34.
- ATP + Ammonium + Undecaprenyl-diphospho-N-acetylmuramoyl-(N-acetylglucosamine)-L-alanyl-D-glutamyl-L-lysyl-D-alanyl-D-alanine -> ADP + H+ + phosphate + Undecaprenyl-diphospho-N-acetylmuramoyl-(N-acetylglucosamine)-L-alanyl-D-glutaminyl-L-lysyl-D-alanyl-D-alanine in the cytosol. glutamine synthetase (uaaAgld) (EC 6.3.1.2), encoded by Bacillus_subtilis_B_1__.RAST.CDS.2428.
- Glycerol 3-phosphate + fa6coa,Iso-C16:0 CoA Isohexadecanoyl-CoA <-> 1-hexadecanoyl-sn-glycerol 3-phosphate + CoA in the cytosol. Hexadecanoyl(palmitoyl)-glycerol-3-phosphate O-acyltransferase, encoded by Bacillus_subtilis_B_1__.RAST.CDS.2269 and Bacillus_subtilis_B_1__.RAST.CDS.2496.
- 1,2-Diisoheptadecanoyl-sn-glycerol + UDPglucose <-> H+ + Monoglucosyl-1,2 diisoheptadecanoylglycerol + UDP in the cytosol. isoheptadecanoyl-UDP-glucosyltransferase (monoglucosyl), encoded by Bacillus_subtilis_B_1__.RAST.CDS.2958.
- Monoglucosyl-1,2 diisoheptadecanoylglycerol + UDPglucose <-> Diglucosyl-1,2 diisoheptadecanoylglycerol + H+ + UDP in the cytosol. isoheptadecanoyl-UDP-glucosyltransferase (diglucosyl), encoded by Bacillus_subtilis_B_1__.RAST.CDS.2958.
- 24 CDPglycerol + Diglucosyl-1,2 diisoheptadecanoylglycerol <-> 24 CMP + 24 H+ + Isoheptadecanoyllipoteichoic acid (n=24), linked, unsubstituted in the cytosol. isoheptadecanoyl-lipoteichoic acid synthesis (n=24), linked, unsubstituted (EC 2.7.8.12), encoded by Bacillus_subtilis_B_1__.RAST.CDS.651.
- 24 D-alanine + 24 ATP + Isoheptadecanoyllipoteichoic acid (n=24), linked, unsubstituted -> 24 AMP + 24 H2O + Isoheptadecanoyllipoteichoic acid (n=24), linked, D-alanine substituted + 24 Diphosphate in the cytosol. Isoheptadecanoyl-lipoteichoic acid synthesis n=24 unlinked D-alanine substituted, encoded by Bacillus_subtilis_B_1__.RAST.CDS.349.
- Isoheptadecanoyllipoteichoic acid (n=24), linked, unsubstituted + 24 UDP-N-acetyl-alpha-D-glucosamine(2-) <-> 24 H+ + Isoheptadecanoyllipoteichoic acid (n=24), linked, N-acetyl-D-glucosamine + 24 UDP in the cytosol. isoheptadecanoyl-lipoteichoic acid synthesis (n=24), linked, N-acetylglucosamine substituted (EC 2.7.8.-), encoded by Bacillus_subtilis_B_1__.RAST.CDS.668.
- 1,2-Diisopentadecanoyl-sn-glycerol + UDPglucose <-> H+ + Monoglucosyl-1,2 diisopentadecanoylglycerol + UDP in the cytosol. isopentadecanoyl-UDP-glucosyltransferase (monoglucosyl), encoded by Bacillus_subtilis_B_1__.RAST.CDS.2958.
- Monoglucosyl-1,2 diisopentadecanoylglycerol + UDPglucose <-> Diglucosyl-1,2 diisopentadecanoylglycerol + H+ + UDP in the cytosol. isopentadecanoyl-UDP-glucosyltransferase (diglucosyl), encoded by Bacillus_subtilis_B_1__.RAST.CDS.2958.
- 24 CDPglycerol + Diglucosyl-1,2 diisopentadecanoylglycerol <-> 24 CMP + 24 H+ + Isopentadecanoyllipoteichoic acid (n=24), linked, unsubstituted in the cytosol. isopentadecanoyl-lipoteichoic acid synthesis (n=24), linked, unsubstituted (EC 2.7.8.12), encoded by Bacillus_subtilis_B_1__.RAST.CDS.651.
- 24 D-alanine + 24 ATP + Isopentadecanoyllipoteichoic acid (n=24), linked, unsubstituted -> 24 AMP + 24 H2O + Isopentadecanoyllipoteichoic acid (n=24), linked, D-alanine substituted + 24 Diphosphate in the cytosol. Isopentadecanoyl-lipoteichoic acid synthesis n=24 unlinked D-alanine substituted, encoded by Bacillus_subtilis_B_1__.RAST.CDS.349.
- Isopentadecanoyllipoteichoic acid (n=24), linked, unsubstituted + 24 UDP-N-acetyl-alpha-D-glucosamine(2-) <-> 24 H+ + Isopentadecanoyllipoteichoic acid (n=24), linked, N-acetyl-D-glucosamine + 24 UDP in the cytosol. isopentadecanoyl-lipoteichoic acid synthesis (n=24), linked, N-acetylglucosamine substituted (EC 2.7.8.-), encoded by Bacillus_subtilis_B_1__.RAST.CDS.668.
- 1,2-Diisotetradecanoyl-sn-glycerol + UDPglucose <-> H+ + Monoglucosyl-1,2 diisotetradecanoylglycerol + UDP in the cytosol. isotetradecanoyl-UDP-glucosyltransferase (monoglucosyl), encoded by Bacillus_subtilis_B_1__.RAST.CDS.2958.
- Monoglucosyl-1,2 diisotetradecanoylglycerol + UDPglucose <-> Diglucosyl-1,2 diisotetradecanoylglycerol + H+ + UDP in the cytosol. isotetradecanoyl-UDP-glucosyltransferase (diglucosyl), encoded by Bacillus_subtilis_B_1__.RAST.CDS.2958.
- 24 CDPglycerol + Diglucosyl-1,2 diisotetradecanoylglycerol <-> 24 CMP + 24 H+ + Isotetradecanoyllipoteichoic acid (n=24), linked, unsubstituted in the cytosol. isotetradecanoyl-lipoteichoic acid synthesis (n=24), linked, unsubstituted (EC 2.7.8.12), encoded by Bacillus_subtilis_B_1__.RAST.CDS.651.
- 24 D-alanine + 24 ATP + Isotetradecanoyllipoteichoic acid (n=24), linked, unsubstituted -> 24 AMP + 24 H2O + Isotetradecanoyllipoteichoic acid (n=24), linked, D-alanine substituted + 24 Diphosphate in the cytosol. Isotetradecanoyl-lipoteichoic acid synthesis n=24 unlinked D-alanine substituted, encoded by Bacillus_subtilis_B_1__.RAST.CDS.349.
- Isotetradecanoyllipoteichoic acid (n=24), linked, unsubstituted + 24 UDP-N-acetyl-alpha-D-glucosamine(2-) <-> 24 H+ + Isotetradecanoyllipoteichoic acid (n=24), linked, N-acetyl-D-glucosamine + 24 UDP in the cytosol. isotetradecanoyl-lipoteichoic acid synthesis (n=24), linked, N-acetylglucosamine substituted (EC 2.7.8.-), encoded by Bacillus_subtilis_B_1__.RAST.CDS.668.
- 1,2-Diisohexadecanoyl-sn-glycerol + UDPglucose <-> H+ + Monoglucosyl-1,2 diisohexadecanoylglycerol + UDP in the cytosol. isohexadecanoyl-UDP-glucosyltransferase (monoglucosyl), encoded by Bacillus_subtilis_B_1__.RAST.CDS.2958.
- Monoglucosyl-1,2 diisohexadecanoylglycerol + UDPglucose <-> Diglucosyl-1,2 diisohexadecanoylglycerol + H+ + UDP in the cytosol. isohexadecanoyl-UDP-glucosyltransferase (diglucosyl), encoded by Bacillus_subtilis_B_1__.RAST.CDS.2958.
- 24 CDPglycerol + Diglucosyl-1,2 diisohexadecanoylglycerol <-> 24 CMP + 24 H+ + Isohexadecanoyllipoteichoic acid (n=24), linked, unsubstituted in the cytosol. isohexadecanoyl-lipoteichoic acid synthesis (n=24), linked, unsubstituted (EC 2.7.8.12), encoded by Bacillus_subtilis_B_1__.RAST.CDS.651.
- 24 D-alanine + 24 ATP + Isohexadecanoyllipoteichoic acid (n=24), linked, unsubstituted -> 24 AMP + 24 H2O + Isohexadecanoyllipoteichoic acid (n=24), linked, D-alanine substituted + 24 Diphosphate in the cytosol. Isohexadecanoyl-lipoteichoic acid synthesis n=24 unlinked D-alanine substituted, encoded by Bacillus_subtilis_B_1__.RAST.CDS.349.
- Isohexadecanoyllipoteichoic acid (n=24), linked, unsubstituted + 24 UDP-N-acetyl-alpha-D-glucosamine(2-) <-> 24 H+ + Isohexadecanoyllipoteichoic acid (n=24), linked, N-acetyl-D-glucosamine + 24 UDP in the cytosol. isohexadecanoyl-lipoteichoic acid synthesis (n=24), linked, N-acetylglucosamine substituted (EC 2.7.8.-), encoded by Bacillus_subtilis_B_1__.RAST.CDS.668.
- 1,2-Diacyl-sn-glycerol (ditetradecanoyl, n-C14:0) + UDPglucose <-> H+ + Monoglucosyl-1,2 dimyristoylglycerol + UDP in the cytosol. Myristoyl-UDP-glucosyltransferase monoglucosyl, encoded by Bacillus_subtilis_B_1__.RAST.CDS.2958.
- Monoglucosyl-1,2 dimyristoylglycerol + UDPglucose <-> Diglucosyl-1,2 dimyristoylglycerol + H+ + UDP in the cytosol. Myristoyl-UDP-glucosyltransferase diglucosyl, encoded by Bacillus_subtilis_B_1__.RAST.CDS.2958.
- 24 CDPglycerol + Diglucosyl-1,2 dimyristoylglycerol <-> 24 CMP + 24 H+ + Myristoyllipoteichoic acid (n=24), linked, unsubstituted in the cytosol. myristoyl-lipoteichoic acid synthesis (n=24), linked, unsubstituted (EC 2.7.8.12), encoded by Bacillus_subtilis_B_1__.RAST.CDS.651.
- 24 D-alanine + 24 ATP + Myristoyllipoteichoic acid (n=24), linked, unsubstituted -> 24 AMP + 24 H2O + Myristoyllipoteichoic acid (n=24), linked, D-alanine substituted + 24 Diphosphate in the cytosol. Myristoyl-lipoteichoic acid synthesis n=24 unlinked D-alanine substituted, encoded by Bacillus_subtilis_B_1__.RAST.CDS.349.
- Myristoyllipoteichoic acid (n=24), linked, unsubstituted + 24 UDP-N-acetyl-alpha-D-glucosamine(2-) <-> 24 H+ + Myristoyllipoteichoic acid (n=24), linked, N-acetyl-D-glucosamine + 24 UDP in the cytosol. myristoyl-lipoteichoic acid synthesis (n=24), linked, N-acetylglucosamine substituted (EC 2.7.8.-), encoded by Bacillus_subtilis_B_1__.RAST.CDS.668.
- D-Glucosamine 1-phosphate <-> D-Glucosamine 6-phosphate in the cytosol. phosphoglucosamine mutase (EC 5.4.2.10), encoded by Bacillus_subtilis_B_1__.RAST.CDS.3274.
- 1,2-Diacyl-sn-glycerol (dihexadecanoyl, n-C16:0) + UDPglucose <-> H+ + Monoglucosyl-1,2 dipalmitoylglycerol + UDP in the cytosol. Palmitoyl-UDP-glucosyltransferase monoglucosyl, encoded by Bacillus_subtilis_B_1__.RAST.CDS.2958.
- Monoglucosyl-1,2 dipalmitoylglycerol + UDPglucose <-> Diglucosyl-1,2 dipalmitoylglycerol + H+ + UDP in the cytosol. Palmitoyl-UDP-glucosyltransferase diglucosyl, encoded by Bacillus_subtilis_B_1__.RAST.CDS.2958.
- 24 CDPglycerol + Diglucosyl-1,2 dipalmitoylglycerol <-> 24 CMP + 24 H+ + Palmitoyllipoteichoic acid (n=24), linked, unsubstituted in the cytosol. palmitoyl-lipoteichoic acid synthesis (n=24), linked, unsubstituted (EC 2.7.8.12), encoded by Bacillus_subtilis_B_1__.RAST.CDS.651.
- 24 D-alanine + 24 ATP + Palmitoyllipoteichoic acid (n=24), linked, unsubstituted -> 24 AMP + 24 H2O + Palmitoyllipoteichoic acid (n=24), linked, D-alanine substituted + 24 Diphosphate in the cytosol. Palmitoyl-lipoteichoic acid synthesis n=24 unlinked D-alanine substituted, encoded by Bacillus_subtilis_B_1__.RAST.CDS.349.
- Palmitoyllipoteichoic acid (n=24), linked, unsubstituted + 24 UDP-N-acetyl-alpha-D-glucosamine(2-) <-> 24 H+ + Palmitoyllipoteichoic acid (n=24), linked, N-acetyl-D-glucosamine + 24 UDP in the cytosol. palmitoyl-lipoteichoic acid synthesis (n=24), linked, N-acetylglucosamine substituted (EC 2.7.8.-), encoded by Bacillus_subtilis_B_1__.RAST.CDS.668.
- Glycerol 3-phosphate + Stearoyl-CoA (n-C18:0CoA) -> 1-octadecanoyl-sn-glycerol 3-phosphate + CoA in the cytosol. Stearoyl-glycerol-3-phosphate O-acyltransferase, encoded by Bacillus_subtilis_B_1__.RAST.CDS.2269 and Bacillus_subtilis_B_1__.RAST.CDS.2496.
- 1,2-Diacyl-sn-glycerol (dioctadecanoyl, n-C18:0) + UDPglucose -> H+ + Monoglucosyl-1,2 distearoylglycerol + UDP in the cytosol. Stearoyl-UDP-glucosyltransferase monoglucosyl, encoded by Bacillus_subtilis_B_1__.RAST.CDS.2958.
- Monoglucosyl-1,2 distearoylglycerol + UDPglucose -> Diglucosyl-1,2 distearoylglycerol + H+ + UDP in the cytosol. Stearoyl-UDP-glucosyltransferase diglucosyl, encoded by Bacillus_subtilis_B_1__.RAST.CDS.2958.
- 24 CDPglycerol + Diglucosyl-1,2 distearoylglycerol <-> 24 CMP + 24 H+ + Stearoyllipoteichoic acid (n=24), linked, unsubstituted in the cytosol. stearoyl-lipoteichoic acid synthesis (n=24), linked, unsubstituted (EC 2.7.8.12), encoded by Bacillus_subtilis_B_1__.RAST.CDS.651.
- 24 D-alanine + 24 ATP + Stearoyllipoteichoic acid (n=24), linked, unsubstituted -> 24 AMP + 24 H2O + 24 Diphosphate + Stearoyllipoteichoic acid (n=24), linked, D-alanine substituted in the cytosol. Stearoyl-lipoteichoic acid synthesis n=24 unlinked D-alanine substituted, encoded by Bacillus_subtilis_B_1__.RAST.CDS.349.
- Stearoyllipoteichoic acid (n=24), linked, unsubstituted + 24 UDP-N-acetyl-alpha-D-glucosamine(2-) <-> 24 H+ + Stearoyllipoteichoic acid (n=24), linked, N-acetyl-D-glucosamine + 24 UDP in the cytosol. stearoyl-lipoteichoic acid synthesis (n=24), linked, N-acetylglucosamine substituted (EC 2.7.8.-), encoded by Bacillus_subtilis_B_1__.RAST.CDS.668.
- Glycerol 3-phosphate + Tetradecanoyl-CoA (n-C14:0CoA) <-> 1-tetradecanoyl-sn-glycerol 3-phosphate + CoA in the cytosol. Tetradecanoyl-CoA(myristoyl)-glycerol-3-phosphate O-acyltransferase, encoded by Bacillus_subtilis_B_1__.RAST.CDS.2496 and Bacillus_subtilis_B_1__.RAST.CDS.2269.
- dTDP-4-dehydro-6-deoxy-alpha-D-glucose(2-) + L-glutamate -> 2-Oxoglutarate + dTDP-4-amino-4,6-dideoxy-D-galactose in the cytosol. dTDP-4-amino-4,6-dideoxy-D-glucose transaminase (EC 2.6.1.59), encoded by Bacillus_subtilis_B_1__.RAST.CDS.817.
- 24 CDPglycerol + Diglucosyl-1,2 dianteisopentadecanoylglycerol <-> Anteisopentadecanoyllipoteichoic acid (n=24), linked, unsubstituted + 24 CMP + 24 H+ in the cytosol. anteisopentadecanoyl-lipoteichoic acid synthesis (n=24), linked, unsubstituted (EC 2.7.8.12), encoded by Bacillus_subtilis_B_1__.RAST.CDS.651.
- Anteisopentadecanoyllipoteichoic acid (n=24), linked, unsubstituted + 24 D-alanine + 24 ATP -> Anteisopentadecanoyllipoteichoic acid (n=24), linked, D-alanine substituted + 24 AMP + 24 H2O + 24 Diphosphate in the cytosol. Anteisopentadecanoyl-lipoteichoic acid synthesis n=24 unlinked D-alanine substituted, encoded by Bacillus_subtilis_B_1__.RAST.CDS.349.
- Anteisopentadecanoyllipoteichoic acid (n=24), linked, unsubstituted + 24 UDP-N-acetyl-alpha-D-glucosamine(2-) <-> Anteisopentadecanoyllipoteichoic acid (n=24), linked, N-acetyl-D-glucosamine + 24 H+ + 24 UDP in the cytosol. anteisopentadecanoyl-lipoteichoic acid synthesis (n=24), linked, N-acetylglucosamine substituted (EC 2.7.8.-), encoded by Bacillus_subtilis_B_1__.RAST.CDS.668.
- 24 CDPglycerol + Diglucosyl-1,2 dianteisoheptadecanoylglycerol <-> Anteisoheptadecanoyllipoteichoic acid (n=24), linked, unsubstituted + 24 CMP + 24 H+ in the cytosol. anteisoheptadecanoyl-lipoteichoic acid synthesis (n=24), linked, unsubstituted (EC 2.7.8.12), encoded by Bacillus_subtilis_B_1__.RAST.CDS.651.
- Anteisoheptadecanoyllipoteichoic acid (n=24), linked, unsubstituted + 24 D-alanine + 24 ATP -> Anteisoheptadecanoyllipoteichoic acid (n=24), linked, D-alanine substituted + 24 AMP + 24 H2O + 24 Diphosphate in the cytosol. Anteisoheptadecanoyl-lipoteichoic acid synthesis n=24 unlinked D-alanine substituted, encoded by Bacillus_subtilis_B_1__.RAST.CDS.349.
- Anteisoheptadecanoyllipoteichoic acid (n=24), linked, unsubstituted + 24 UDP-N-acetyl-alpha-D-glucosamine(2-) <-> Anteisoheptadecanoyllipoteichoic acid (n=24), linked, N-acetyl-D-glucosamine + 24 H+ + 24 UDP in the cytosol. anteisoheptadecanoyl-lipoteichoic acid synthesis (n=24), linked, N-acetylglucosamine substituted (EC 2.7.8.-), encoded by Bacillus_subtilis_B_1__.RAST.CDS.668.
- H+ + NADPH + UDP-N-acetyl-3-O-(1-carboxyvinyl)-D-glucosamine -> NADP+ + UDP-N-acetylmuramate in the cytosol. UDP-N-acetylenolpyruvoylglucosamine reductase (EC 1.1.1.158), encoded by Bacillus_subtilis_B_1__.RAST.CDS.2201.
- L-alanine + ATP + UDP-N-acetylmuramate -> ADP + H+ + phosphate + UDP-N-acetylmuramoyl-L-alanine in the cytosol. UDP-N-acetylmuramoyl-L-alanine synthetase (EC 6.3.2.8), encoded by Bacillus_subtilis_B_1__.RAST.CDS.3925.
- ATP + D-Glutamate + UDP-N-acetylmuramoyl-L-alanine -> ADP + H+ + phosphate + UDP-N-acetylmuramoyl-L-alanyl-D-glutamate in the cytosol. UDP-N-acetylmuramoyl-L-alanyl-D-glutamate synthetase (EC 6.3.2.9), encoded by Bacillus_subtilis_B_1__.RAST.CDS.2198.
- meso-2,6-Diaminoheptanedioate + ATP + UDP-N-acetylmuramoyl-L-alanyl-D-glutamate -> ADP + H+ + phosphate + UDP-N-acetylmuramoyl-L-alanyl-D-gamma-glutamyl-meso-2,6-diaminopimelate in the cytosol. UDP-N-acetylmuramoyl-L-alanyl-D-glutamyl-meso-2,6-diaminopimelate synthetase (EC 6.3.2.13), encoded by Bacillus_subtilis_B_1__.RAST.CDS.2196.
- D-Alanyl-D-alanine + ATP + UDP-N-acetylmuramoyl-L-alanyl-D-gamma-glutamyl-meso-2,6-diaminopimelate -> ADP + H+ + phosphate + UDP-N-acetylmuramoyl-L-alanyl-D-glutamyl-meso-2,6-diaminopimeloyl-D-alanyl-D-alanine in the cytosol. UDP-N-acetylmuramoyl-L-alanyl-D-glutamyl-meso-2,6-diaminopimeloyl-D-alanyl-D-alanine synthetase (EC 6.3.2.15), no gene assigned.
- Farnesyl diphosphate + 8 Isopentenyl diphosphate -> 8 Diphosphate + Undecaprenyl diphosphate in the cytosol. Undecaprenyl diphosphate synthase (EC 2.5.1.31), encoded by Bacillus_subtilis_B_1__.RAST.CDS.2334.